Amino sugar and nucleotide sugar metabolism - Mycosarcoma maydis
KEGG pathway uma00520
Organism: Mycosarcoma maydis (Eukaryotes > Fungi > Basidiomycetes > Ustilaginomycetes)
Genes are placed on KEGG's reference pathway by orthology. The organism may not use every step.
Only part of this genome's gene assignments is listed here.
Class: Metabolism > Carbohydrate metabolism

UDP-GlcNAc biosynthesis, eukaryotes, Fru-6P => UDP-GlcNAc (module M00892, complete in this genome)
1. D-Fructose 6-phosphate => D-Glucosamine 6-phosphate. L-Glutamine + D-Fructose 6-phosphate <=> L-Glutamate + D-Glucosamine 6-phosphate (R00768, EC 2.6.1.16). Catalysed by glutamine---fructose-6-phosphate transaminase (isomerizing): UMAG_03199.
2. D-Glucosamine 6-phosphate => N-Acetyl-D-glucosamine 6-phosphate. Acetyl-CoA + D-Glucosamine 6-phosphate <=> CoA + N-Acetyl-D-glucosamine 6-phosphate (R02058, EC 2.3.1.4). Catalysed by glucosamine-phosphate N-acetyltransferase: UMAG_10864, UMAG_11638.
3. N-Acetyl-D-glucosamine 6-phosphate <=> N-Acetyl-alpha-D-glucosamine 1-phosphate (R08193, EC 5.4.2.3). Catalysed by phosphoacetylglucosamine mutase: UMAG_04983.
4. N-Acetyl-alpha-D-glucosamine 1-phosphate => UDP-N-acetyl-alpha-D-glucosamine. UTP + N-Acetyl-alpha-D-glucosamine 1-phosphate <=> Diphosphate + UDP-N-acetyl-alpha-D-glucosamine (R00416, EC 2.7.7.23). Catalysed by UDP-N-acetylglucosamine/UDP-N-acetylgalactosamine diphosphorylase: UMAG_11497.

UDP-Glc biosynthesis, Glc => UDP-Glc (module M00549, complete in this genome)
1. alpha-D-Glucose => alpha-D-Glucose 6-phosphate. ATP + alpha-D-Glucose <=> ADP + alpha-D-Glucose 6-phosphate (R01786, EC 2.7.1.1). Catalysed by hexokinase: UMAG_10064, UMAG_11945.
2. alpha-D-Glucose 6-phosphate <=> D-Glucose 1-phosphate. D-Glucose 1-phosphate <=> alpha-D-Glucose 6-phosphate (R00959, EC 5.4.2.2). Catalysed by phosphoglucomutase: UMAG_00486.
3. D-Glucose 1-phosphate <=> UDP-glucose. UTP + D-Glucose 1-phosphate <=> Diphosphate + UDP-glucose (R00289, EC 2.7.7.9). Catalysed by UTP--glucose-1-phosphate uridylyltransferase: UMAG_05584.

GDP-Man biosynthesis, Man => GDP-Man (module M01015, complete in this genome)
1. D-Mannose => D-Mannose 6-phosphate. ATP + D-Mannose <=> ADP + D-Mannose 6-phosphate (R01326, EC 2.7.1.1). Catalysed by hexokinase: UMAG_10064, UMAG_11945.
2. D-Mannose 6-phosphate <=> D-Mannose 1-phosphate (R01818, EC 5.4.2.8). Catalysed by phosphomannomutase: UMAG_04703.
3. D-Mannose 1-phosphate <=> GDP-mannose. GTP + D-Mannose 1-phosphate <=> Diphosphate + GDP-mannose (R00885, EC 2.7.7.13). Catalysed by mannose-1-phosphate guanylyltransferase: UMAG_10326.

UDP-Gal biosynthesis, Gal => UDP-Gal (module M00554, complete in this genome)
1. alpha-D-Galactose => alpha-D-Galactose 1-phosphate. ATP + alpha-D-Galactose <=> ADP + alpha-D-Galactose 1-phosphate (R01092, EC 2.7.1.6). Catalysed by galactokinase: UMAG_01962.
2. alpha-D-Galactose 1-phosphate <=> UDP-alpha-D-galactose. UDP-glucose + alpha-D-Galactose 1-phosphate <=> D-Glucose 1-phosphate + UDP-alpha-D-galactose (R00955, EC 2.7.7.12). Catalysed by UDPglucose--hexose-1-phosphate uridylyltransferase: UMAG_01875.

UDP-Galf biosynthesis, UDP-Glc => UDP-Galf (module M01004, complete in this genome)
1. UDP-glucose <=> UDP-alpha-D-galactose (R00291, EC 5.1.3.2). Catalysed by UDP-glucose 4-epimerase: UMAG_11600.
2. UDP-alpha-D-galactose <=> UDP-alpha-D-galactofuranose (R00505, EC 5.4.99.9). Catalysed by UDP-galactopyranose mutase: UMAG_11946.

UDP-Xyl/L-Ara biosynthesis, UDP-Glc => UDP-Xyl => UDP-L-Ala (module M00997, partly present)
1. UDP-glucose => UDP-glucuronate. UDP-glucose + H2O + 2 NAD+ <=> UDP-glucuronate + 2 NADH + 2 H+ (R00286, EC 1.1.1.22). Catalysed by UDPglucose 6-dehydrogenase: UMAG_00118.
2. UDP-glucuronate => UDP-D-xylose. UDP-glucuronate <=> UDP-D-xylose + CO2 (R01384, EC 4.1.1.35). Catalysed by UDP-glucuronate decarboxylase: UMAG_02829.
3. UDP-D-xylose <=> UDP-L-arabinose. Reaction R01473.

Further reactions
- N-Acetyl-alpha-D-galactosamine 1-phosphate <=> UDP-N-acetyl-D-galactosamine. UTP + N-Acetyl-alpha-D-galactosamine 1-phosphate <=> Diphosphate + UDP-N-acetyl-D-galactosamine (R10183, EC 2.7.7.83). Catalysed by UDP-N-acetylglucosamine/UDP-N-acetylgalactosamine diphosphorylase: UMAG_11497.
- D-Fructose 6-phosphate <=> D-Mannose 6-phosphate. D-Mannose 6-phosphate <=> D-Fructose 6-phosphate (R00772, EC 5.3.1.8). Catalysed by mannose-6-phosphate isomerase: UMAG_06167.
- D-Glucosamine 6-phosphate => D-Fructose 6-phosphate. D-Glucosamine 6-phosphate + H2O <=> D-Fructose 6-phosphate + Ammonia (R00765, EC 3.5.99.6). Catalysed by glucosamine-6-phosphate deaminase: UMAG_01718.
- UDP-N-acetyl-alpha-D-glucosamine => Chitin. UDP-N-acetyl-alpha-D-glucosamine + Chitin <=> UDP + Chitin (R02335, EC 2.4.1.16). Catalysed by chitin synthase: UMAG_03204, UMAG_04290, UMAG_05480, UMAG_10117, UMAG_10120, UMAG_10277, UMAG_10367, UMAG_10718.
- Chitin => N-Acetyl-D-glucosamine. Chitin + H2O <=> N-Acetyl-D-glucosamine + Chitin (R01206, EC 3.2.1.14). Catalysed by chitinase: UMAG_06190, UMAG_10419.
- N-Acetyl-D-glucosamine 6-phosphate => D-Glucosamine 6-phosphate. N-Acetyl-D-glucosamine 6-phosphate + H2O <=> D-Glucosamine 6-phosphate + Acetate (R02059, EC 3.5.1.25). Catalysed by N-acetylglucosamine-6-phosphate deacetylase: UMAG_11364.
- D-Glucosamine => D-Glucosamine 6-phosphate. ATP + D-Glucosamine <=> ADP + D-Glucosamine 6-phosphate (R01961, EC 2.7.1.1). Catalysed by hexokinase: UMAG_10064, UMAG_11945.
- Chitin => Chitosan. Chitin + n H2O <=> Chitosan + n Acetate (R02333, EC 3.5.1.41). Catalysed by chitin deacetylase: UMAG_00638, UMAG_02019, UMAG_11922.
- Chitin => Chitobiose. Chitin + H2O <=> Chitobiose + Chitin (R02334, EC 3.2.1.14). Catalysed by chitinase: UMAG_06190, UMAG_10419.
- Chitobiose => N-Acetyl-D-glucosamine. Chitobiose + H2O <=> 2 N-Acetyl-D-glucosamine (R00022, EC 3.2.1.52). Catalysed by hexosaminidase: UMAG_00695.
- alpha-D-Glucose 6-phosphate <=> beta-D-Fructose 6-phosphate (R02740, EC 5.3.1.9). Catalysed by glucose-6-phosphate isomerase: UMAG_15008.
- alpha-D-Glucose 6-phosphate <=> D-Fructose 6-phosphate (R13199, EC 5.3.1.9). Catalysed by glucose-6-phosphate isomerase: UMAG_15008.
- Arabinan => L-Arabinose. Arabinan + H2O <=> Arabinan + L-Arabinose (R01762, EC 3.2.1.55). Catalysed by alpha-L-arabinofuranosidase: afu2 (UMAG_00837), afu1 (UMAG_01829).
- D-Fructose => D-Fructose 6-phosphate. ATP + D-Fructose <=> ADP + D-Fructose 6-phosphate (R00760, EC 2.7.1.1). Catalysed by hexokinase: UMAG_10064, UMAG_11945.

Compounds on the reference map, across all species
UDP-N-acetyl-alpha-D-glucosamine; CMP-N-acetylneuraminate; UDP-N-acetyl-D-galactosamine; D-Glucosamine 6-phosphate; N-Acetyl-D-glucosamine 6-phosphate; alpha-D-Galactose 1-phosphate; alpha-D-Glucose 6-phosphate; N-Acetyl-D-galactosamine; UDP-N-acetyl-D-mannosamine; CDP-4-dehydro-6-deoxy-D-glucose; GDP-4-dehydro-6-deoxy-D-mannose; N-Glycoloyl-neuraminate; CDP-3,6-dideoxy-D-glucose; CDP-3,6-dideoxy-D-mannose; CMP-N-glycoloylneuraminate; UDP-alpha-D-galactofuranose; beta-L-Arabinose 1-phosphate; 1-Phospho-alpha-D-galacturonate; UDP-4-dehydro-6-deoxy-D-glucose; N-Acetyl-D-mannosamine 6-phosphate; CDP-4-dehydro-3,6-dideoxy-D-glucose; N-Acetyl-alpha-D-glucosamine 1-phosphate; UDP-N-acetyl-2-amino-2-deoxy-D-glucuronate; UDP-2-acetamido-4-dehydro-2,6-dideoxyglucose; UDP-2-acetamido-4-amino-2,4,6-trideoxy-alpha-D-glucose; UDP-N-acetyl-3-(1-carboxyvinyl)-D-glucosamine; D-Glucuronate 1-phosphate; alpha-D-Glucosamine 1-phosphate; UDP-N-acetyl-D-mannosaminouronate; N-Acetylneuraminate 9-phosphate; D-Galactosamine 6-phosphate; UDP-N-acetyl-D-galactosaminuronic acid; Undecaprenyl phosphate alpha-L-Ara4FN; Undecaprenyl phosphate alpha-L-Ara4N; alpha-D-Arabinopyranose 1-phosphate; N-Acetylmuramic acid 6-phosphate; CDP-4-dehydro-3,6-dideoxy-D-glucose epimer; N-Acetyl-alpha-D-galactosamine 1-phosphate; UDP-2,3-diacetamido-2,3-dideoxy-alpha-D-glucuronate; UDP-2,3-diacetamido-2,3-dideoxy-alpha-D-mannuronate; 1,6-Anhydro-N-acetyl-beta-muramate; UDP-2-acetamido-2,6-dideoxy-beta-L-arabino-hexos-4-ulose; UDP-4-amino-4,6-dideoxy-N-acetyl-beta-L-altrosamine; UDP-2,4-bis(acetamido)-2,4,6-trideoxy-beta-L-altropyranose; 2,4-Bis(acetamido)-2,4,6-trideoxy-beta-L-altropyranose; UDP-N,N'-diacetylbacillosamine; UDP-2-acetamido-3-amino-2,3-dideoxy-alpha-D-glucuronate; UDP-2-acetamido-2-deoxy-alpha-D-ribo-hex-3-uluronate; N,N'-Diacetyllegionaminate; CMP-N,N'-diacetyllegionaminate; 2,4-Diacetamido-2,4,6-trideoxy-D-mannopyranose; GDP-4-amino-4,6-dideoxy-alpha-D-mannose; GDP-4-acetamido-4,6-dideoxy-alpha-D-mannose; 3-Deoxy-D-glycero-D-galacto-non-2-ulopyranosonate; N-Acetylmuramic acid alpha-1-phosphate; 3-Deoxy-D-glycero-D-galacto-non-2-ulopyranosonate 9-phosphate; CMP-3-deoxy-D-glycero-D-galacto-non-2-ulopyranosonate; alpha-D-Galactosamine 1-phosphate

Modules complete in this genome
- UDP-Glc biosynthesis, Glc => UDP-Glc (M00549)
- UDP-Gal biosynthesis, Gal => UDP-Gal (M00554)
- UDP-GlcNAc biosynthesis, eukaryotes, Fru-6P => UDP-GlcNAc (M00892)
- UDP-Galf biosynthesis, UDP-Glc => UDP-Galf (M01004)
- GDP-Man biosynthesis, Man => GDP-Man (M01015)
- GDP-Man biosynthesis, Fru-6P => GDP-Man (M01000)

Related pathways
- Pentose and glucuronate interconversions; Fructose and mannose metabolism; Ascorbate and aldarate metabolism
